Lipid metabolism > lipid trafficking
Fragaria vesca, MapMan bin assignment (PLAZA 5.0)

Identifier: 5.8
Parent bin: Lipid metabolism
Child terms with annotated genes: Lipid metabolism > lipid trafficking > endoplasmic reticulum-plasma membrane lipid transfer (7); Lipid metabolism > lipid trafficking > endoplasmic reticulum-plastid lipid transfer (23); Lipid metabolism > lipid trafficking > fatty acid export protein (FAX) (3); Lipid metabolism > lipid trafficking > peroxisomal fatty acid transporter (PXA1) (1); Lipid metabolism > lipid trafficking > fatty acid transporter (ABCA) (3)

Lipid metabolism > lipid trafficking > endoplasmic reticulum-plasma membrane lipid transfer (7):
- FvH4_2g01300
- FvH4_2g38220
- FvH4_3g36500
- FvH4_6g13550
- FvH4_6g16032
- FvH4_7g19170
- FvH4_7g19180

Lipid metabolism > lipid trafficking > endoplasmic reticulum-plastid lipid transfer (23):
- FvH4_3g11830
- FvH4_7g33590
- FvH4_6g09700
- FvH4_1g27280
- FvH4_7g33592
- FvH4_6g00670
- FvH4_4g28450
- FvH4_4g35440
- FvH4_6g34000
- FvH4_7g05080
- FvH4_5g29681
- FvH4_2g26850
- FvH4_3g05160
- FvH4_5g12920
- FvH4_4g21580
- FvH4_2g33370
- FvH4_7g33593
- FvH4_1g23450
- FvH4_6g50810
- FvH4_3g14090
- FvH4_6g40470
- FvH4_3g16560
- FvH4_7g08780

Lipid metabolism > lipid trafficking > fatty acid export protein (FAX) (3):
- FvH4_3g22450
- FvH4_6g09820
- FvH4_7g12800

Lipid metabolism > lipid trafficking > peroxisomal fatty acid transporter (PXA1) (1):
FvH4_1g25840

Lipid metabolism > lipid trafficking > fatty acid transporter (ABCA) (3):
- FvH4_3g33610
- FvH4_5g17010
- FvH4_5g15280
